Organism: Erigeron canadensis
Source: MapMan bin assignment (PLAZA 5.0)

Genes assigned to this bin (1):
- ECA236G2785

MapMan bin: Protein homeostasis > ubiquitin-proteasome system > membrane-associated protein degradation > ER-associated protein degradation (ERAD) > delivery to proteasome > ubiquitin shuttling factor (DDI1)
Identifier: 19.2.4.2.4.2
Parent bin: Protein homeostasis > ubiquitin-proteasome system > membrane-associated protein degradation > ER-associated protein degradation (ERAD) > delivery to proteasome
